Menaquinone biosynthesis in Robiginitalea myxolifaciens

Class: Quinol/quinone metabolism. Proteins placed by automatic annotation (unreviewed entries).

Sub-pathway: menaquinol from 1,4-dihydroxy-2-naphthoate
Step 1 of 2: 1,4-dihydroxy-2-naphthoate polyprenyltransferase (EC 2.5.1.74). Genes: menA (SAMN04490243_1723, A0A1I6GTS2)
  an all-trans-polyprenyl diphosphate + 1,4-dihydroxy-2-naphthoate + H(+) = a 2-demethylmenaquinol + CO2 + diphosphate [RHEA:26478]
Step 2 of 2: demethylmenaquinone methyltransferase (EC 2.1.1.163). Genes: menG (SAMN04490243_0432, A0A1I6FQH2)
  a 2-demethylmenaquinol + S-adenosyl-L-methionine = a menaquinol + S-adenosyl-L-homocysteine + H(+) [RHEA:42640]

Not placed at a step:
Member: 2-succinyl-5-enolpyruvyl-6-hydroxy-3-cyclohexene-1-carboxylic-acid synthase (EC 2.2.1.9). Genes: menD (SAMN04490243_1719, A0A1I6GTK6)
  isochorismate + 2-oxoglutarate + H(+) = 5-enolpyruvoyl-6-hydroxy-2-succinyl-cyclohex-3-ene-1-carboxylate + CO2 [RHEA:25593]
Member: 1,4-dihydroxy-2-naphthoyl-CoA synthase (EC 4.1.3.36). Genes: menB (SAMN04490243_1867, A0A1I6GY04)
  2-succinylbenzoyl-CoA + H(+) = 1,4-dihydroxy-2-naphthoyl-CoA + H2O [RHEA:26562]
